Pathway: Carbapenem biosynthesis - Paenibacillus sabinae
KEGG pathway psab00332
Organism: Paenibacillus sabinae (Prokaryotes > Bacteria > Bacilli > Paenibacillus)
Derived from the reference map by orthology, which does not show that the pathway is active here.
Class: Metabolism > Biosynthesis of other secondary metabolites

## Reactions
L-Glutamate => L-Glutamyl 5-phosphate. ATP + L-Glutamate <=> ADP + L-Glutamyl 5-phosphate (R00239, EC 2.7.2.11). Catalysed by glutamate 5-kinase: PSAB_15630.
L-Glutamyl 5-phosphate => L-Glutamate 5-semialdehyde. L-Glutamate 5-semialdehyde + Orthophosphate + NADP+ <=> L-Glutamyl 5-phosphate + NADPH + H+ (R03313, EC 1.2.1.41). Catalysed by glutamate-5-semialdehyde dehydrogenase: proA (PSAB_15635).
